# Enzyme classification > EC_5 isomerases > EC_5.2 cis-trans-isomerase

Organism: Punica granatum
Source: MapMan bin assignment (PLAZA 5.0)

Genes assigned to this bin (5):
- PGR004G2805
- PGR031G0406
- PGR119G1566
- PGR119G2153
- PGR142G4324

Identifier: 50.5.2
Parent bin: Enzyme classification > EC_5 isomerases
